Arginine biosynthesis - Aerococcus sanguinicola
KEGG pathway asan00220
Organism: Aerococcus sanguinicola (Prokaryotes > Bacteria > Bacilli > Aerococcus)
Genes are placed on KEGG's reference pathway by orthology. The organism may not use every step.
Class: Metabolism > Amino acid metabolism

[Ornithine biosynthesis, glutamate => ornithine (module M00028, complete in this genome)]
(1) L-Glutamate => N-Acetyl-L-glutamate. Acetyl-CoA + L-Glutamate <=> CoA + N-Acetyl-L-glutamate (R00259, EC 2.3.1.1). Catalysed by glutamate N-acetyltransferase / amino-acid N-acetyltransferase: AWM72_08970.
(2) N-Acetyl-L-glutamate => N-Acetyl-L-glutamate 5-phosphate. ATP + N-Acetyl-L-glutamate <=> ADP + N-Acetyl-L-glutamate 5-phosphate (R02649, EC 2.7.2.8). Catalysed by acetylglutamate kinase: AWM72_08975.
(3) N-Acetyl-L-glutamate 5-phosphate => N-Acetyl-L-glutamate 5-semialdehyde. N-Acetyl-L-glutamate 5-semialdehyde + Orthophosphate + NADP+ <=> N-Acetyl-L-glutamate 5-phosphate + NADPH + H+ (R03443, EC 1.2.1.38). Catalysed by N-acetyl-gamma-glutamyl-phosphate reductase: AWM72_08980.
(4) N-Acetyl-L-glutamate 5-semialdehyde => N-Acetylornithine. N-Acetylornithine + 2-Oxoglutarate <=> N-Acetyl-L-glutamate 5-semialdehyde + L-Glutamate (R02283, EC 2.6.1.11). Catalysed by acetylornithine/N-succinyldiaminopimelate aminotransferase: AWM72_08965.
(5) N-Acetylornithine <=> L-Ornithine. N-Acetylornithine + L-Glutamate <=> L-Ornithine + N-Acetyl-L-glutamate (R02282, EC 2.3.1.35). Catalysed by glutamate N-acetyltransferase / amino-acid N-acetyltransferase: AWM72_08970.

[Arginine biosynthesis, ornithine => arginine (module M00844, complete in this genome)]
(1) Carbamoyl phosphate + L-Ornithine => L-Citrulline. Carbamoyl phosphate + L-Ornithine <=> Orthophosphate + L-Citrulline (R01398, EC 2.1.3.3). Catalysed by ornithine carbamoyltransferase: AWM72_00270, AWM72_05135, AWM72_08985.
(2) L-Citrulline + L-Aspartate => N-(L-Arginino)succinate. ATP + L-Citrulline + L-Aspartate <=> AMP + Diphosphate + N-(L-Arginino)succinate (R01954, EC 6.3.4.5). Catalysed by argininosuccinate synthase: AWM72_05490.
(3) N-(L-Arginino)succinate => L-Arginine + Fumarate. N-(L-Arginino)succinate <=> Fumarate + L-Arginine (R01086, EC 4.3.2.1). Catalysed by argininosuccinate lyase: AWM72_05485.

[Ornithine-ammonia cycle (module M00978, partly present)]
(1) Ammonia => L-Glutamine. ATP + L-Glutamate + Ammonia <=> ADP + Orthophosphate + L-Glutamine (R00253, EC 6.3.1.2). Catalysed by glutamine synthetase: AWM72_02790, AWM72_02800.
(2) L-Glutamine => Carbamoyl phosphate. 2 ATP + L-Glutamine + HCO3- + H2O <=> 2 ADP + Orthophosphate + L-Glutamate + Carbamoyl phosphate (R00575, EC 6.3.5.5). Catalysed by carbamoyl-phosphate synthase large subunit: AWM72_08435; carbamoyl-phosphate synthase small subunit: AWM72_08430.
(3) Carbamoyl phosphate => L-Citrulline. Reaction R01398 (AWM72_00270, AWM72_05135, AWM72_08985), as in step 1 of module M00844.
(4) L-Citrulline => N-(L-Arginino)succinate. Reaction R01954 (AWM72_05490), as in step 2 of module M00844.
(5) N-(L-Arginino)succinate => L-Arginine. Reaction R01086 (AWM72_05485), as in step 3 of module M00844.
(6) L-Arginine => CO2 + Ammonia. Reaction R13308. No gene is listed for this step.

[Further reactions]
  Ammonia <=> Carbamoyl phosphate. ATP + Ammonia + HCO3- <=> ADP + Carbamoyl phosphate + H2O (R00150, EC 2.7.2.2). Catalysed by carbamate kinase: AWM72_00255.
  L-Glutamate <=> Ammonia. L-Glutamate + NADP+ + H2O <=> 2-Oxoglutarate + Ammonia + NADPH + H+ (R00248, EC 1.4.1.4). Catalysed by glutamate dehydrogenase (NADP+): AWM72_02895.
  L-Arginine <=> L-Citrulline. L-Arginine + H2O <=> L-Citrulline + Ammonia (R00552, EC 3.5.3.6). Catalysed by arginine deiminase: AWM72_00275.
  L-Glutamine => Ammonia. L-Glutamine + H2O <=> L-Glutamate + Ammonia (R00256, EC 3.5.1.2, 6.3.5.5). Catalysed by carbamoyl-phosphate synthase large subunit: AWM72_08435; carbamoyl-phosphate synthase small subunit: AWM72_08430; phosphoribosylformylglycinamidine synthase subunit PurQ / glutaminase: AWM72_03930.

[Modules complete in this genome]
  Ornithine biosynthesis, glutamate => ornithine (M00028)
  Arginine biosynthesis, ornithine => arginine (M00844)
